Clusters of the STRING functional association network
Organism: Solanum tuberosum

Biotin metabolism, and Acyl carrier activity: M0ZNM7_SOLTU, M0ZNX1_SOLTU, M0ZT85_SOLTU, M1A575_SOLTU, M1A7N3_SOLTU, M1AF40_SOLTU, M1AQ01_SOLTU, M1ATD0_SOLTU, M1AWL1_SOLTU, M1AXW2_SOLTU, M1B173_SOLTU, M1B260_SOLTU, M1B4L2_SOLTU, M1BGZ4_SOLTU, M1BH26_SOLTU, M1BXA1_SOLTU, M1C2K8_SOLTU, M1C3I7_SOLTU, M1CDM1_SOLTU, M1CHM7_SOLTU, M1CKC6_SOLTU, M1CYJ7_SOLTU, M1D154_SOLTU, M1D166_SOLTU, M1D593_SOLTU, PPS6, M1D6N4_SOLTU, M1DVP8_SOLTU
Biotin metabolism, and Phosphopantetheine binding: M0ZT85_SOLTU, M1A575_SOLTU, M1A7N3_SOLTU, M1AF40_SOLTU, M1AQ01_SOLTU, M1ATD0_SOLTU, M1AWL1_SOLTU, M1AXW2_SOLTU, M1B260_SOLTU, M1BGZ4_SOLTU, M1BXA1_SOLTU, M1C3I7_SOLTU, M1CDM1_SOLTU, M1CHM7_SOLTU, M1CKC6_SOLTU, M1CYJ7_SOLTU, M1D154_SOLTU, M1D166_SOLTU, M1D593_SOLTU, PPS6, M1D6N4_SOLTU, M1DVP8_SOLTU
Biotin metabolism: M0ZT85_SOLTU, M1A575_SOLTU, M1A7N3_SOLTU, M1AF40_SOLTU, M1ATD0_SOLTU, M1AWL1_SOLTU, M1AXW2_SOLTU, M1BGZ4_SOLTU, M1BXA1_SOLTU, M1CHM7_SOLTU, M1CKC6_SOLTU, M1CYJ7_SOLTU, M1D154_SOLTU, M1D593_SOLTU, PPS6, M1D6N4_SOLTU
Biotin metabolism: M1A575_SOLTU, M1A7N3_SOLTU, M1AF40_SOLTU, M1AXW2_SOLTU, M1BGZ4_SOLTU, M1BXA1_SOLTU, M1CHM7_SOLTU, M1CKC6_SOLTU, M1D593_SOLTU, PPS6, M1D6N4_SOLTU
3-oxoacyl-(acyl-carrier-protein) reductase, and Biotin metabolism: M1A575_SOLTU, M1BGZ4_SOLTU, M1CKC6_SOLTU, PPS6, M1D6N4_SOLTU
Acyl carrier activity, and MBOAT, membrane-bound O-acyltransferase family: M0ZNM7_SOLTU, M0ZNX1_SOLTU, M1B173_SOLTU, M1B4L2_SOLTU, M1BH26_SOLTU, M1C2K8_SOLTU
Mixed, incl. Tropinone reductase, and 3-oxoacyl-[acyl-carrier-protein] reductase (NADPH) activity: M1A6H0_SOLTU, M1AHJ0_SOLTU, M1B8A2_SOLTU, M1BE67_SOLTU, M1CDH9_SOLTU, M1CNM8_SOLTU
Mixed, incl. Xanthoxin dehydrogenase ABA2-like, and Enoyl-(Acyl carrier protein) reductase: M1A3X5_SOLTU, M1CBI9_SOLTU, M1CC84_SOLTU, M1D525_SOLTU, M1D5B9_SOLTU, M1D5C2_SOLTU
Mixed, incl. Aldehyde dehydrogenase (NAD+) activity, and Ethanol oxidation: M0ZW08_SOLTU, M0ZX49_SOLTU, M0ZY55_SOLTU, M0ZY90_SOLTU, M1A052_SOLTU, M1A0H1_SOLTU, M1A6Z4_SOLTU, M1AC83_SOLTU, M1ACG8_SOLTU, M1ACH0_SOLTU, M1ACT7_SOLTU, M1AH97_SOLTU, M1AHH9_SOLTU, M1ALQ8_SOLTU, M1AQ24_SOLTU, M1AU43_SOLTU, M1AV12_SOLTU, M1AWF1_SOLTU, M1AYK4_SOLTU, M1AYY7_SOLTU, M1B0T1_SOLTU, M1B0T9_SOLTU, M1B144_SOLTU, M1B712_SOLTU, M1B713_SOLTU, M1BF84_SOLTU, M1BHE9_SOLTU, M1BNI8_SOLTU, M1BNK9_SOLTU, M1BRF2_SOLTU, M1BRT1_SOLTU, Acs, M1BYT3_SOLTU, M1C2W1_SOLTU, M1C3G7_SOLTU, M1C8Z8_SOLTU, M1C906_SOLTU, BADH, M1CAQ4_SOLTU, M1CBH0_SOLTU, M1CFV7_SOLTU, M1CTZ5_SOLTU, M1CVI0_SOLTU, M1CXZ5_SOLTU, M1CZC6_SOLTU, M1D1D1_SOLTU, M1D2B0_SOLTU, M1D2M8_SOLTU, M1D6C7_SOLTU, M1DK23_SOLTU, M1DVG7_SOLTU, M1DXP6_SOLTU, ADH3
Mixed, incl. Fatty acid degradation, and Acetate metabolic process: M0ZW08_SOLTU, M0ZX49_SOLTU, M0ZY55_SOLTU, M0ZY90_SOLTU, M1A052_SOLTU, M1A6Z4_SOLTU, M1AC83_SOLTU, M1ACT7_SOLTU, M1AH97_SOLTU, M1AHH9_SOLTU, M1ALQ8_SOLTU, M1AQ24_SOLTU, M1AU43_SOLTU, M1AV12_SOLTU, M1AWF1_SOLTU, M1AYK4_SOLTU, M1AYY7_SOLTU, M1B0T9_SOLTU, M1B144_SOLTU, M1B712_SOLTU, M1B713_SOLTU, M1BF84_SOLTU, M1BHE9_SOLTU, M1BNI8_SOLTU, M1BNK9_SOLTU, M1BRF2_SOLTU, M1BRT1_SOLTU, Acs, M1C3G7_SOLTU, M1C8Z8_SOLTU, M1C906_SOLTU, BADH, M1CAQ4_SOLTU, M1CBH0_SOLTU, M1CTZ5_SOLTU, M1CVI0_SOLTU, M1CZC6_SOLTU, M1D1D1_SOLTU, M1D2B0_SOLTU, M1D2M8_SOLTU, M1D6C7_SOLTU, ADH3
Mixed, incl. Aldehyde dehydrogenase, N-terminal, and Acetate metabolic process: M0ZX49_SOLTU, M0ZY55_SOLTU, M0ZY90_SOLTU, M1A052_SOLTU, M1AC83_SOLTU, M1AQ24_SOLTU, M1AV12_SOLTU, M1AYY7_SOLTU, M1B144_SOLTU, M1BF84_SOLTU, M1BNK9_SOLTU, M1BRF2_SOLTU, M1BRT1_SOLTU, Acs, M1C3G7_SOLTU, M1C8Z8_SOLTU, M1C906_SOLTU, BADH, M1CAQ4_SOLTU, M1CTZ5_SOLTU, M1D2B0_SOLTU, M1D2M8_SOLTU, M1D6C7_SOLTU
Mixed, incl. Acetate metabolic process, and 3-hydroxyisobutyrate dehydrogenase activity: M0ZX49_SOLTU, M0ZY55_SOLTU, M0ZY90_SOLTU, M1A052_SOLTU, M1AC83_SOLTU, M1AQ24_SOLTU, M1AV12_SOLTU, M1AYY7_SOLTU, M1BF84_SOLTU, M1BNK9_SOLTU, M1BRT1_SOLTU, Acs, M1CAQ4_SOLTU, M1D2M8_SOLTU
Mixed, incl. 3-hydroxyisobutyrate dehydrogenase activity, and Limonene and pinene degradation: M0ZY55_SOLTU, M1AQ24_SOLTU, M1AV12_SOLTU, M1BF84_SOLTU, M1BNK9_SOLTU, M1BRT1_SOLTU, M1CAQ4_SOLTU, M1D2M8_SOLTU
Taurine and hypotaurine metabolism, and 4-aminobutyrate transaminase activity: M1B144_SOLTU, M1C3G7_SOLTU, M1C8Z8_SOLTU, M1C906_SOLTU, M1CTZ5_SOLTU, M1D2B0_SOLTU
Mixed, incl. Formaldehyde metabolic process, and Pyruvate decarboxylase/indolepyruvate decarboxylase-like, pyrimidine-binding domain: M0ZW08_SOLTU, M1A6Z4_SOLTU, M1ACT7_SOLTU, M1AH97_SOLTU, M1AHH9_SOLTU, M1ALQ8_SOLTU, M1AU43_SOLTU, M1AWF1_SOLTU, M1AYK4_SOLTU, M1B0T9_SOLTU, M1B712_SOLTU, M1B713_SOLTU, M1BHE9_SOLTU, M1BNI8_SOLTU, M1CBH0_SOLTU, M1CVI0_SOLTU, M1CZC6_SOLTU, M1D1D1_SOLTU, ADH3
Formaldehyde metabolic process, and Ethanol oxidation: M1ACT7_SOLTU, M1AH97_SOLTU, M1ALQ8_SOLTU, M1AYK4_SOLTU, M1B0T9_SOLTU, M1B712_SOLTU, M1B713_SOLTU, M1BNI8_SOLTU, M1CVI0_SOLTU, M1D1D1_SOLTU
Ethanol oxidation, and Indole-containing compound metabolic process: M1AH97_SOLTU, M1B0T9_SOLTU, M1B712_SOLTU, M1CVI0_SOLTU, M1D1D1_SOLTU
Mixed, incl. Pyruvate decarboxylase/indolepyruvate decarboxylase-like, pyrimidine-binding domain, and Aldehyde dehydrogenase NAD(P)-dependent: M0ZW08_SOLTU, M1A6Z4_SOLTU, M1AHH9_SOLTU, M1AU43_SOLTU, M1AWF1_SOLTU, M1BHE9_SOLTU, M1CZC6_SOLTU
Mixed, incl. Urea active transporter, and glyceraldehyde-3-phosphate dehydrogenase (NAD+) (non-phosphorylating) activity: M1A0H1_SOLTU, M1ACG8_SOLTU, M1ACH0_SOLTU, M1B0T1_SOLTU, M1BYT3_SOLTU, M1C2W1_SOLTU, M1CFV7_SOLTU, M1CXZ5_SOLTU, M1DK23_SOLTU, M1DVG7_SOLTU, M1DXP6_SOLTU
Mixed, incl. Glucose-methanol-choline oxidoreductase, and Gfo/Idh/MocA-like oxidoreductase, N-terminal: M1B0T1_SOLTU, M1C2W1_SOLTU, M1CFV7_SOLTU, M1DK23_SOLTU, M1DVG7_SOLTU
Cinnamyl alcohol dehydrogenase-like, and Pyruvate decarboxylase activity: M0ZQ78_SOLTU, M1A2E7_SOLTU, M1A382_SOLTU, M1AKU4_SOLTU, M1AKU6_SOLTU, M1BBI9_SOLTU, M1BBJ1_SOLTU, M1BBJ4_SOLTU, M1BBJ6_SOLTU, M1BF59_SOLTU, M1C3S5_SOLTU, M1C4X8_SOLTU, M1CRZ2_SOLTU, M1D165_SOLTU, M1DGY1_SOLTU, M1DHB3_SOLTU
Pyruvate decarboxylase activity, and Sinapyl alcohol dehydrogenase activity: M1BBJ1_SOLTU, M1BBJ6_SOLTU, M1C4X8_SOLTU, M1CRZ2_SOLTU, M1DGY1_SOLTU, M1DHB3_SOLTU
Pyruvate decarboxylase/indolepyruvate decarboxylase-like, pyrimidine-binding domain, and Cinnamyl alcohol dehydrogenase-like: M0ZQ78_SOLTU, M1BBI9_SOLTU, M1BBJ4_SOLTU, M1C3S5_SOLTU, M1D165_SOLTU
Mixed, incl. Glyoxylate and dicarboxylate metabolism, and Ketone catabolic process: M0ZHD0_SOLTU, M0ZK14_SOLTU, M0ZKI7_SOLTU, M0ZMN7_SOLTU, M0ZRR1_SOLTU, M0ZVS2_SOLTU, M0ZW90_SOLTU, M1A3P7_SOLTU, M1A6N6_SOLTU, M1AC27_SOLTU, GLX-I, M1AGJ1_SOLTU, M1AGJ2_SOLTU, M1AKN9_SOLTU, M1ALT0_SOLTU, M1ATW4_SOLTU, M1AUM6_SOLTU, M1B3S5_SOLTU, M1B5S9_SOLTU, M1B824_SOLTU, M1BBV8_SOLTU, M1BCZ9_SOLTU, M1BFP9_SOLTU, M1BQT9_SOLTU, M1BQX5_SOLTU, M1BT61_SOLTU, M1BWS8_SOLTU, M1BYI5_SOLTU, M1C2T0_SOLTU, M1C3I4_SOLTU, M1C3K7_SOLTU, M1C3L0_SOLTU, M1C3L1_SOLTU, M1CE49_SOLTU, M1CN80_SOLTU, M1CP93_SOLTU, M1D0M1_SOLTU, M1D5L8_SOLTU, M1DCT4_SOLTU, M1DPW2_SOLTU, M1DQU6_SOLTU, M1DT35_SOLTU, M1DWC4_SOLTU, M1DXM8_SOLTU, M1DYD4_SOLTU, M1DZS4_SOLTU, CAT2, Q3HRX3_SOLTU
Mixed, incl. Glyoxylate and dicarboxylate metabolism, and Ketone catabolic process: M0ZHD0_SOLTU, M0ZK14_SOLTU, M0ZKI7_SOLTU, M0ZMN7_SOLTU, M0ZRR1_SOLTU, M0ZVS2_SOLTU, M0ZW90_SOLTU, M1A3P7_SOLTU, M1A6N6_SOLTU, M1AC27_SOLTU, GLX-I, M1AGJ1_SOLTU, M1AGJ2_SOLTU, M1AKN9_SOLTU, M1ALT0_SOLTU, M1ATW4_SOLTU, M1AUM6_SOLTU, M1B5S9_SOLTU, M1B824_SOLTU, M1BBV8_SOLTU, M1BCZ9_SOLTU, M1BFP9_SOLTU, M1BQT9_SOLTU, M1BQX5_SOLTU, M1BT61_SOLTU, M1BWS8_SOLTU, M1BYI5_SOLTU, M1C2T0_SOLTU, M1C3I4_SOLTU, M1C3K7_SOLTU, M1C3L0_SOLTU, M1C3L1_SOLTU, M1CE49_SOLTU, M1CN80_SOLTU, M1CP93_SOLTU, M1D0M1_SOLTU, M1D5L8_SOLTU, M1DPW2_SOLTU, M1DWC4_SOLTU, M1DXM8_SOLTU, M1DYD4_SOLTU, CAT2, Q3HRX3_SOLTU
Mixed, incl. FMN-dependent dehydrogenase, and Glyoxylate reductase activity: M0ZK14_SOLTU, M0ZMN7_SOLTU, M0ZRR1_SOLTU, M1A3P7_SOLTU, M1A6N6_SOLTU, M1AC27_SOLTU, M1ALT0_SOLTU, M1ATW4_SOLTU, M1AUM6_SOLTU, M1B824_SOLTU, M1BBV8_SOLTU, M1BFP9_SOLTU, M1BQX5_SOLTU, M1BT61_SOLTU, M1BWS8_SOLTU, M1BYI5_SOLTU, M1C2T0_SOLTU, M1C3I4_SOLTU, M1C3K7_SOLTU, M1C3L0_SOLTU, M1C3L1_SOLTU, M1CE49_SOLTU, M1CN80_SOLTU, M1CP93_SOLTU, M1D0M1_SOLTU, CAT2
FMN-dependent dehydrogenase, and Phosphoglycolate phosphatase activity: M1A6N6_SOLTU, M1AC27_SOLTU, M1B824_SOLTU, M1BBV8_SOLTU, M1BQX5_SOLTU, M1BWS8_SOLTU, M1C2T0_SOLTU, M1C3I4_SOLTU, M1CE49_SOLTU, M1CN80_SOLTU
FMN-dependent dehydrogenase, and ICL/PEPM domain: M1B824_SOLTU, M1BWS8_SOLTU, M1C2T0_SOLTU, M1C3I4_SOLTU, M1CE49_SOLTU
Phosphoglycolate phosphatase activity, and FMN-dependent dehydrogenase: M1A6N6_SOLTU, M1AC27_SOLTU, M1BBV8_SOLTU, M1BQX5_SOLTU, M1CN80_SOLTU
Mixed, incl. Catalase activity, and FMN-dependent dehydrogenase: M0ZK14_SOLTU, M0ZMN7_SOLTU, M1A3P7_SOLTU, M1ALT0_SOLTU, M1ATW4_SOLTU, M1BYI5_SOLTU, M1C3K7_SOLTU, M1C3L0_SOLTU, M1C3L1_SOLTU, M1CP93_SOLTU, M1D0M1_SOLTU, CAT2
Catalase activity, and IMP dehydrogenase / GMP reductase domain: M0ZMN7_SOLTU, M1ALT0_SOLTU, M1ATW4_SOLTU, M1C3L0_SOLTU, M1C3L1_SOLTU, M1D0M1_SOLTU, CAT2
Mixed, incl. Ketone catabolic process, and Sulfide oxidation to sulfate: M0ZHD0_SOLTU, M0ZKI7_SOLTU, M0ZVS2_SOLTU, M0ZW90_SOLTU, GLX-I, M1AGJ1_SOLTU, M1AGJ2_SOLTU, M1AKN9_SOLTU, M1B5S9_SOLTU, M1BCZ9_SOLTU, M1BQT9_SOLTU, M1D5L8_SOLTU, M1DPW2_SOLTU, M1DWC4_SOLTU, M1DYD4_SOLTU, Q3HRX3_SOLTU
Lactoylglutathione lyase activity, and Sulfide oxidation to sulfate: M0ZHD0_SOLTU, M0ZKI7_SOLTU, M0ZVS2_SOLTU, M0ZW90_SOLTU, GLX-I, M1AKN9_SOLTU, M1B5S9_SOLTU, M1BCZ9_SOLTU, M1BQT9_SOLTU, M1D5L8_SOLTU, Q3HRX3_SOLTU
Methylglyoxal catabolic process to D-lactate via S-lactoyl-glutathione, and Sulfide oxidation to sulfate: M0ZVS2_SOLTU, M0ZW90_SOLTU, M1AKN9_SOLTU, M1B5S9_SOLTU, M1D5L8_SOLTU, Q3HRX3_SOLTU
Lactoylglutathione lyase activity: M0ZHD0_SOLTU, M0ZKI7_SOLTU, GLX-I, M1BCZ9_SOLTU, M1BQT9_SOLTU
Nitrogen metabolism, and Ammonium transporter: M0ZKW4_SOLTU, M0ZMC5_SOLTU, Gln, Aap1, M1A946_SOLTU, M1A9H2_SOLTU, M1AB44_SOLTU, M1AEF3_SOLTU, M1AEW6_SOLTU, M1AVN1_SOLTU, Gln-2, M1B3W8_SOLTU, M1B5F0_SOLTU, M1B5Y6_SOLTU, M1BAV8_SOLTU, M1BC67_SOLTU, M1BF74_SOLTU, M1BM79_SOLTU, M1BPB2_SOLTU, M1BQM6_SOLTU, M1BYB0_SOLTU, M1C1Z2_SOLTU, M1C4G0_SOLTU, M1C6B8_SOLTU, M1C9I2_SOLTU, M1CC20_SOLTU, NIR, M1CQR3_SOLTU, M1CST9_SOLTU, NR3, M1D291_SOLTU, M1DQ45_SOLTU, M1DYG7_SOLTU
Nitrogen metabolism, and Ammonium transporter: M0ZKW4_SOLTU, M0ZMC5_SOLTU, Gln, M1A946_SOLTU, M1A9H2_SOLTU, M1AB44_SOLTU, M1AEF3_SOLTU, M1AEW6_SOLTU, M1AVN1_SOLTU, Gln-2, M1B3W8_SOLTU, M1B5F0_SOLTU, M1B5Y6_SOLTU, M1BF74_SOLTU, M1BM79_SOLTU, M1BPB2_SOLTU, M1BQM6_SOLTU, M1C1Z2_SOLTU, M1C6B8_SOLTU, M1CC20_SOLTU, NIR, M1CQR3_SOLTU, NR3, M1D291_SOLTU, M1DQ45_SOLTU
Nitrate transporter, and Ammonium transporter: M0ZKW4_SOLTU, M0ZMC5_SOLTU, M1A9H2_SOLTU, M1AB44_SOLTU, M1B3W8_SOLTU, M1BF74_SOLTU, M1BPB2_SOLTU, M1BQM6_SOLTU, M1C1Z2_SOLTU, NIR, M1CQR3_SOLTU, NR3, M1DQ45_SOLTU
Nitrate transporter, and Oxidoreductase activity, acting on other nitrogenous compounds as donors: M1A9H2_SOLTU, M1BF74_SOLTU, M1BQM6_SOLTU, NIR, NR3
Ammonium transporter, and Regulation of nitrogen utilization: M0ZMC5_SOLTU, M1AB44_SOLTU, M1B3W8_SOLTU, M1BPB2_SOLTU, M1C1Z2_SOLTU, M1CQR3_SOLTU
